MapMan bin: Cell wall organisation > cell wall proteins > hydroxyproline-rich glycoprotein activities
Species: Brassica oleracea
Database: MapMan bin assignment (PLAZA 5.0)
Identifier: 21.4.1
Parent bin: Cell wall organisation > cell wall proteins
Child terms with annotated genes: Cell wall organisation > cell wall proteins > hydroxyproline-rich glycoprotein activities > arabinogalactan-protein activities (90); Cell wall organisation > cell wall proteins > hydroxyproline-rich glycoprotein activities > proline-rich protein activities (8); Cell wall organisation > cell wall proteins > hydroxyproline-rich glycoprotein activities > extensin activities (29)

Cell wall organisation > cell wall proteins > hydroxyproline-rich glycoprotein activities > arabinogalactan-protein activities (90):
BolC1t00160H BolC1t00679H BolC1t01447H BolC1t02759H BolC1t03070H BolC1t03400H BolC1t04125H BolC1t04126H BolC1t05190H BolC1t05297H BolC1t05620H BolC2t06082H BolC2t06342H BolC2t06349H BolC2t06405H BolC2t07690H BolC2t07985H BolC2t10072H BolC2t12385H BolC2t12397H BolC3t12694H BolC3t12859H BolC3t12884H BolC3t13742H BolC3t13746H
BolC3t14051H BolC3t14710H BolC3t15603H BolC3t15719H BolC3t15744H BolC3t16857H BolC3t17530H BolC3t17780H BolC3t17878H BolC3t18456H BolC3t18482H BolC3t18674H BolC3t18847H BolC3t19246H BolC3t19507H BolC3t21114H BolC3t21570H BolC4t21649H BolC4t22160H BolC4t22267H BolC4t23788H BolC4t23936H BolC4t24962H BolC4t25406H BolC4t25646H
BolC4t26395H BolC4t26957H BolC4t27286H BolC4t27962H BolC4t28664H BolC4t28784H BolC5t29000H BolC5t30369H BolC5t31086H BolC5t32789H BolC5t34194H BolC5t34285H BolC6t36096H BolC6t36263H BolC6t37711H BolC6t37872H BolC6t38427H BolC6t39919H BolC7t42516H BolC7t43211H BolC7t46311H BolC7t46654H BolC8t47823H BolC8t48246H BolC8t49890H
BolC8t50013H BolC8t51172H BolC8t51441H BolC8t51498H BolC8t51579H BolC8t52932H BolC9t55544H BolC9t56601H BolC9t56629H BolC9t57192H BolC9t57520H BolC9t58646H BolC9t59469H BolC9t59786H BolSC33t60635H

Cell wall organisation > cell wall proteins > hydroxyproline-rich glycoprotein activities > proline-rich protein activities (8):
- BolC2t09899H
- BolC3t16081H
- BolC4t21673H
- BolC4t21736H
- BolC4t24585H
- BolC4t24586H
- BolC4t28769H
- BolC6t38006H

Cell wall organisation > cell wall proteins > hydroxyproline-rich glycoprotein activities > extensin activities (29):
BolC8t49145H, BolC9t54879H, BolC8t47203H, BolC3t17952H, BolC3t21173H, BolC3t20908H, BolC7t46449H, BolC5t32771H, BolC8t49568H, BolC7t44755H, BolC4t22898H, BolC1t04106H, BolC5t30481H, BolC4t27926H, BolC3t21174H, BolC1t02458H, BolC1t02434H, BolC5t29860H, BolC8t50585H, BolC3t16213H, BolC3t21175H, BolC1t04469H, BolC3t17644H, BolC1t00465H, BolC3t17292H,
BolC8t52312H, BolC6t38405H, BolC1t02456H, BolC1t01243H
